Pag.A04G002141.1.v3.1
Organism: Populus alba x Populus glandulosa

Receptors in cell-cell communication lists:
Pag.A11G000792.1.v3.1: listed by PlantPhoneDB; from orthologs